Sphingolipid metabolism in Mucuna pruriens

Class: Lipid metabolism. Proteins placed by automatic annotation (unreviewed entries).

Member: DNA (cytosine-5-)-methyltransferase (EC 2.1.1.37). Genes: CMT3 (CR513_08513, A0A371HX65)
  a 2'-deoxycytidine in DNA + S-adenosyl-L-methionine = a 5-methyl-2'-deoxycytidine in DNA + S-adenosyl-L-homocysteine + H(+) [RHEA:13681]
Other members. Genes: CR513_56801 (A0A371EF24), CR513_31535 (A0A371G949), CR513_30143 (A0A371GD57)
